Pathway: O-Antigen repeat unit biosynthesis - Paramicrobacterium chengjingii
KEGG pathway mchn00542
Organism: Paramicrobacterium chengjingii (Prokaryotes > Bacteria > Actinomycetota > Paramicrobacterium)
Derived from the reference map by orthology, which does not show that the pathway is active here.
Class: Metabolism > Glycan biosynthesis and metabolism

O-antigen is a repetitive glycan polymer synthesized as the most variable part in the lipopolysaccharide (LPS) biosynthesis (map00541). Structural diversity of O-antigen repeat units results from genetic diversity as summarized here for completely sequenced Escherichia coli genomes, many of which are for pathogenic strains.

Genes:
- HCR76_10255: undecaprenyl/decaprenyl-phosphate alpha-N-acetylglucosaminyl 1-phosphate transferase [K02851; EC 2.7.8.33, 2.7.8.35]
